Protein processing in endoplasmic reticulum - Chitinophaga sancti
KEGG pathway csac04141
Organism: Chitinophaga sancti (Prokaryotes > Bacteria > Bacteroidota > Chitinophaga)
The steps and any description are KEGG's general ones. This genome's genes are matched to them by orthology.
Class: Genetic Information Processing > Folding, sorting and degradation

Genes
  htpG (SIO70_31805): molecular chaperone HtpG [K04079]
  SIO70_18780: Hsp20/alpha crystallin family protein [K13993]
  SIO70_18950: Hsp20/alpha crystallin family protein [K13993]
  SIO70_19095: Hsp20/alpha crystallin family protein [K13993]
  SIO70_27395: Hsp20/alpha crystallin family protein [K13993]
